Carbohydrate-active enzymes of one genome, by CAZy family (locus or protein name [GenBank protein]).
Glycoside Hydrolases (GH) in 39 proteins; GlycosylTransferases (GT) in 30 proteins; Polysaccharide Lyases (PL) in 3 proteins; Carbohydrate Esterases (CE) in 2 proteins; Carbohydrate-Binding Modules (CBM) in 10 proteins

GH2
  RAN97_09495 [XHT98776.1]
  RAN97_08910 [XHT98671.1]
  RAN97_06560 (fragment) [XHT98242.1]
GH2+CBM32
  RAN97_06240 [XHU00041.1]
GH3
  RAN97_01525 [XHT99292.1]
GH13
  RAN97_02555 [XHT99473.1]
  RAN97_08920 [XHT98673.1]
GH18
  RAN97_01750 [XHT99331.1]
  RAN97_08470 [XHT98589.1]
GH19
  RAN97_05395 [XHU00037.1]
  RAN97_05595 [XHT98061.1]
  RAN97_05910 [XHT98118.1]
  RAN97_07410 [XHT98395.1]
  RAN97_01895 [XHT99356.1]
GH20
  RAN97_00690 (fragment) [XHT99134.1]
  RAN97_09050 [XHT98697.1]
  RAN97_09500 [XHT98777.1]
GH27
  RAN97_01345 [XHT99261.1]
GH27+CBM35
  RAN97_02620 [XHT99486.1]
GH29
  RAN97_00085 [XHT99020.1]
  RAN97_01540 [XHT99295.1]
GH31+CBM32
  RAN97_01470 [XHT99285.1]
GH33
  RAN97_08915 [XHT98672.1]
GH73+CBM50+CBM50
  RAN97_05955 [XHT98127.1]
GH84
  RAN97_06330 [XHT98198.1]
GH88
  RAN97_08875 [XHT98664.1]
GH92
  RAN97_09445 [XHT98766.1]
  RAN97_02780 [XHT99517.1]
  RAN97_06570 [XHT98244.1]
GH97
  RAN97_01990 [XHT99373.1]
  RAN97_01760 [XHT99333.1]
GH109
  RAN97_08035 [XHT98512.1]
GH125
  RAN97_00160 [XHT99034.1]
GH130
  RAN97_09045 [XHT98696.1]
GH154
  RAN97_10455 [XHT98964.1]
GH171
  RAN97_06510 [XHT98233.1]
GT2
  RAN97_01355 [XHT99263.1]
  RAN97_09420 (fragment) [XHT98761.1]
  RAN97_05305 [XHU00036.1]
  RAN97_05050 [XHT99939.1]
  RAN97_00190 [XHT99040.1]
  RAN97_00820 [XHT99159.1]
  RAN97_05060 [XHT99941.1]
  RAN97_04565 [XHT99848.1]
  RAN97_00185 [XHT99039.1]
  RAN97_04575 [XHT99850.1]
  RAN97_06770 [XHT98281.1]
GT4
  RAN97_04585 (fragment) [XHT99852.1]
  RAN97_04590 [XHT99853.1]
  RAN97_04580 (fragment) [XHT99851.1]
  RAN97_05035 [XHT99936.1]
  RAN97_01530 (BshA) [XHT99293.1]
GT5
  RAN97_05855 (fragment) [XHT98108.1]
  RAN97_10585 [XHT98989.1]
GT9
  RAN97_06480 [XHT98228.1]
GT19
  RAN97_06745 (LpxB) [XHT98276.1]
GT28
  RAN97_06275 (MurG) [XHT98187.1]
GT30
  RAN97_07925 [XHT98494.1]
GT35
  RAN97_07600 (GlgP) [XHT98431.1]
GT51
  RAN97_03630 (MtgA) [XHT99669.1]
  RAN97_05810 [XHT98099.1]
GT100
  RAN97_04560 [XHT99847.1]
GT119
  RAN97_04455 (RodA) [XHU00030.1]
  RAN97_06280 [XHT98188.1]
GT122
  RAN97_04570 [XHT99849.1]
GTnc
  RAN97_00080 [XHT99019.1]
PL8
  RAN97_01535 [XHT99294.1]
  RAN97_04225 [XHT99783.1]
  RAN97_04230 [XHT99784.1]
CE4
  RAN97_09180 [XHT98716.1]
CE14
  RAN97_00335 (Bshb1) [XHT99067.1]
CBM20+CBM20+GH77
  RAN97_08830 [XHT98655.1]
CBM32
  RAN97_10560 [XHT98985.1]
  RAN97_04295 [XHT99797.1]
CBM48+GH13
  RAN97_09360 [XHT98750.1]
  RAN97_08065 (GlgX) [XHT98518.1]
CBM50+CBM50+CBM50+CBM50
  RAN97_08310 [XHT98561.1]

Together, these records describe Ornithobacterium rhinotracheale AT-288-S23-11-1.